Protein modification > ADP-ribosylation
Petunia axillaris, MapMan bin assignment (PLAZA 5.0)

Identifier: 18.5
Parent bin: Protein modification
Child terms with annotated genes: Protein modification > ADP-ribosylation > protein ADP-ribosyltransferase (PARP) (5); Protein modification > ADP-ribosylation > poly(ADP-ribose) glycohydrolase (PARG) (2)

Protein modification > ADP-ribosylation > protein ADP-ribosyltransferase (PARP) (5):
Peaxi162Scf00134g00123, Peaxi162Scf00445g00511, Peaxi162Scf00751g00223, Peaxi162Scf00757g00223, Peaxi162Scf01281g00019

Protein modification > ADP-ribosylation > poly(ADP-ribose) glycohydrolase (PARG) (2):
Peaxi162Scf00459g00129, Peaxi162Scf00057g02231
